Solute transport > carrier-mediated transport > MFS superfamily > SP family
Allium sativum, MapMan bin assignment (PLAZA 5.0)

Identifier: 24.2.2.1
Parent bin: Solute transport > carrier-mediated transport > MFS superfamily
Child terms with annotated genes: Solute transport > carrier-mediated transport > MFS superfamily > SP family > hexose transporter (SGB/GlcT) (2); Solute transport > carrier-mediated transport > MFS superfamily > SP family > hexose transporter (VGT) (4); Solute transport > carrier-mediated transport > MFS superfamily > SP family > inositol transporter (INT) (3); Solute transport > carrier-mediated transport > MFS superfamily > SP family > monosaccharide transporter (AZT) (6); Solute transport > carrier-mediated transport > MFS superfamily > SP family > monosaccharide transporter (ERD6) (3); Solute transport > carrier-mediated transport > MFS superfamily > SP family > monosaccharide transporter (STP) (17); Solute transport > carrier-mediated transport > MFS superfamily > SP family > polyol/monosaccharide transporter (PLT) (3)

Solute transport > carrier-mediated transport > MFS superfamily > SP family > hexose transporter (SGB/GlcT) (2):
Asa6G01694, Asa8G02953

Solute transport > carrier-mediated transport > MFS superfamily > SP family > hexose transporter (VGT) (4):
Asa6G00057 Asa6G04585 Asa6G04583 Asa6G00058

Solute transport > carrier-mediated transport > MFS superfamily > SP family > inositol transporter (INT) (3):
Asa1G01423, Asa4G02343, Asa3G00184

Solute transport > carrier-mediated transport > MFS superfamily > SP family > monosaccharide transporter (AZT) (6):
Asa2G01627, Asa2G02050, Asa3G01702, Asa7G02013, Asa7G04309, Asa7G04310

Solute transport > carrier-mediated transport > MFS superfamily > SP family > monosaccharide transporter (ERD6) (3):
Asa4G05724 Asa5G02310 Asa8G03272

Solute transport > carrier-mediated transport > MFS superfamily > SP family > monosaccharide transporter (STP) (17):
Asa0G00699, Asa2G04625, Asa3G04076, Asa4G00943, Asa4G01088, Asa4G02113, Asa4G02121, Asa4G05644, Asa4G05650, Asa4G05652, Asa6G00441, Asa6G02189, Asa6G04976, Asa6G04978, Asa6G06447, Asa7G00384, Asa8G02286

Solute transport > carrier-mediated transport > MFS superfamily > SP family > polyol/monosaccharide transporter (PLT) (3):
- Asa0G01142
- Asa2G01734
- Asa7G03855
